L-histidine degradation into L-glutamate in Ancylostoma ceylanicum

Class: Amino-acid degradation. Proteins placed by automatic annotation (unreviewed entries).

Sub-pathway: N-formimidoyl-L-glutamate from L-histidine
Step 1 of 3: histidine ammonia-lyase (EC 4.3.1.3). Genes: Acey_s0193.g1389 (Y032_0193g1389, A0A016SPE2)
  L-histidine = trans-urocanate + NH4(+) [RHEA:21232]
Step 2 of 3: urocanate hydratase (EC 4.2.1.49). Genes: Acey_s0164.g3538 (Y032_0164g3538, A0A016SX76)
  4-imidazolone-5-propanoate = trans-urocanate + H2O [RHEA:13101]
Step 3 of 3: imidazolonepropionase (EC 3.5.2.7). Genes: Acey_s0062.g3384 (Y032_0062g3384, A0A016U1H7), ANCCEY_08104 (A0A0D6LLN6)
  4-imidazolone-5-propanoate + H2O = N-formimidoyl-L-glutamate [RHEA:23660]

Not placed at a step:
Other members. Genes: ANCCEY_02391 (A0A0D6M2T9)
